Cell division > cell cycle organisation > cell cycle control > MuvB/DREAM regulatory complexes > E2F-DP dimer
Physcomitrium patens, MapMan bin assignment (MapMan store resource 542)

Identifier: 13.2.1.9.4
Parent bin: Cell division > cell cycle organisation > cell cycle control > MuvB/DREAM regulatory complexes
Child terms with annotated genes: Cell division > cell cycle organisation > cell cycle control > MuvB/DREAM regulatory complexes > E2F-DP dimer > component E2F (3); Cell division > cell cycle organisation > cell cycle control > MuvB/DREAM regulatory complexes > E2F-DP dimer > component DPa/b (3)

Cell division > cell cycle organisation > cell cycle control > MuvB/DREAM regulatory complexes > E2F-DP dimer > component E2F (3):
pp3c7_25430v3.1, pp3c1_6880v3.1, pp3c2_30010v3.1

Cell division > cell cycle organisation > cell cycle control > MuvB/DREAM regulatory complexes > E2F-DP dimer > component DPa/b (3):
- pp3c13_21530v3.1
- pp3c3_11980v3.1
- pp3c4_13590v3.1
